Organism: Aurantimonas aggregata. Proteins placed by automatic annotation (unreviewed entries).

Member: long-chain-acyl-CoA dehydrogenase (EC 1.3.8.8); medium-chain acyl-CoA dehydrogenase (EC 1.3.8.7). Genes: GTW51_04655 (A0A6L9MDT0)
  a long-chain 2,3-saturated fatty acyl-CoA + oxidized [electron-transfer flavoprotein] + H(+) = a long-chain (2E)-enoyl-CoA + reduced [electron-transfer flavoprotein] [RHEA:17721]
  a medium-chain 2,3-saturated fatty acyl-CoA + oxidized [electron-transfer flavoprotein] + H(+) = a medium-chain (2E)-enoyl-CoA + reduced [electron-transfer flavoprotein] [RHEA:14477]
Member: 3-hydroxyacyl-CoA dehydrogenase (EC 1.1.1.35). Genes: GTW51_04240 (A0A6L9MDK7), GTW51_04645 (A0A6L9ME13)
  a (3S)-3-hydroxyacyl-CoA + NAD(+) = a 3-oxoacyl-CoA + NADH + H(+) [RHEA:22432]

Pathway: fatty acid beta-oxidation (lipid metabolism) in Aurantimonas aggregata.
